Organism: Amycolatopsis pithecellobii. Proteins placed by automatic annotation (unreviewed entries).

Member: molybdopterin molybdotransferase (EC 2.10.1.1). Genes: GKO32_25535 (A0A6N7Z7W1), GKO32_32275 (A0A6N7ZA67)
  adenylyl-molybdopterin + molybdate = Mo-molybdopterin + AMP + H(+) [RHEA:35047]
Member: GTP 3',8-cyclase (EC 4.1.99.22). Genes: moaA (GKO32_22240, A0A6N7YUD0)
  GTP + AH2 + S-adenosyl-L-methionine = (8S)-3',8-cyclo-7,8-dihydroguanosine 5'-triphosphate + 5'-deoxyadenosine + L-methionine + A + H(+) [RHEA:49576]
Member: cyclic pyranopterin monophosphate synthase (EC 4.6.1.17). Genes: moaC (GKO32_22260, A0A6N7Z548)
  (8S)-3',8-cyclo-7,8-dihydroguanosine 5'-triphosphate = cyclic pyranopterin phosphate + diphosphate [RHEA:49580]
Other members. Genes: GKO32_22255 (A0A6N7YXP3)

Pathway: molybdopterin biosynthesis (cofactor biosynthesis) in Amycolatopsis pithecellobii.
